Organism: Silicimonas algicola KC90, genome GCF_003970735.1 (Alphaproteobacteria); 8 of 10 orthologous groups of one pathway present.

- ThrA, Homoserine dehydrogenase (COG0460; EC 1.1.1.3): EF888_RS06255 (WP_109761073.1, 427 aa)
- MetA, Homoserine O-succinyltransferase (COG1897; EC 2.3.1.46): EF888_RS11440 (WP_109758468.1, 312 aa)
- MetC, Cystathionine gamma-synthase (COG0626; EC 2.5.1.48): EF888_RS09460 (WP_109758764.1, 394 aa), EF888_RS10420 (WP_109758940.1, 388 aa)
- MET17, O-acetylhomoserine sulfhydrylase (COG2873; EC 2.5.1.49): EF888_RS02775 (WP_109757344.1, 429 aa)
- MetE, Methionine synthase II (cobalamin-independent) (COG0620; EC 2.1.1.14): EF888_RS13110 (WP_109758166.1, 370 aa)
- MetH1, Methionine synthase I (cobalamin-dependent), methyltransferase domain (COG0646; EC 2.1.1.13): EF888_RS08970 (WP_109759009.1, 336 aa)
- MetH2, Methionine synthase I, cobalamin-binding domain (COG1410; EC 2.1.1.13): EF888_RS11895 (WP_109758384.1, 326 aa)
- MetK, S-adenosylmethionine synthetase (COG0192; EC 2.5.1.6): EF888_RS17565 (WP_109759564.1, 388 aa)
Not found in this genome: MET2 (COG2021), MetK2 (COG1812)

Pathway or system: Methionine biosynthesis.
